Valine, leucine and isoleucine degradation - Alloalcanivorax dieselolei
KEGG pathway adi00280
Organism: Alloalcanivorax dieselolei (Prokaryotes > Bacteria > other Gammaproteobacteria > Alloalcanivorax)
Genes are placed on KEGG's reference pathway by orthology. The organism may not use every step.
Class: Metabolism > Amino acid metabolism

[Leucine degradation, leucine => acetoacetate + acetyl-CoA (module M00036, complete in this genome)]
1. L-Leucine <=> 4-Methyl-2-oxopentanoate. L-Leucine + 2-Oxoglutarate <=> 4-Methyl-2-oxopentanoate + L-Glutamate (R01090, EC 2.6.1.42). Catalysed by branched-chain amino acid aminotransferase: ilvE (B5T_00643).
2. 4-Methyl-2-oxopentanoate + Enzyme N6-(lipoyl)lysine => [Dihydrolipoyllysine-residue (2-methylpropanoyl)transferase] S-(3-methylbutanoyl)dihydrolipoyllysine. 4-Methyl-2-oxopentanoate + Thiamin diphosphate <=> 3-Methyl-1-hydroxybutyl-ThPP + CO2 (R07601, EC 1.2.4.4). Catalysed by 2-oxoisovalerate dehydrogenase E1 component subunit alpha: pdhA (B5T_01834); 2-oxoisovalerate dehydrogenase E1 component subunit beta: B5T_01833. Then: 3-Methyl-1-hydroxybutyl-ThPP + Enzyme N6-(lipoyl)lysine <=> [Dihydrolipoyllysine-residue (2-methylpropanoyl)transferase] S-(3-methylbutanoyl)dihydrolipoyllysine + Thiamin diphosphate (R07602, EC 1.2.4.4). Catalysed by 2-oxoisovalerate dehydrogenase E1 component subunit alpha: pdhA; 2-oxoisovalerate dehydrogenase E1 component subunit beta: B5T_01833.
3. [Dihydrolipoyllysine-residue (2-methylpropanoyl)transferase] S-(3-methylbutanoyl)dihydrolipoyllysine => 3-Methylbutanoyl-CoA + Enzyme N6-(dihydrolipoyl)lysine. 3-Methylbutanoyl-CoA + Enzyme N6-(dihydrolipoyl)lysine <=> CoA + [Dihydrolipoyllysine-residue (2-methylpropanoyl)transferase] S-(3-methylbutanoyl)dihydrolipoyllysine (R04097, EC 2.3.1.168). Catalysed by 2-oxoisovalerate dehydrogenase E2 component (dihydrolipoyl transacylase): B5T_01832.
4. Enzyme N6-(dihydrolipoyl)lysine => Enzyme N6-(lipoyl)lysine. Enzyme N6-(dihydrolipoyl)lysine + NAD+ <=> Enzyme N6-(lipoyl)lysine + NADH + H+ (R07618, EC 1.8.1.4). Catalysed by dihydrolipoyl dehydrogenase: lpdG (B5T_02681).
5. From the product of step 3: 3-Methylbutanoyl-CoA => 3-Methylcrotonyl-CoA. 3-Methylbutanoyl-CoA + FAD <=> 3-Methylcrotonyl-CoA + FADH2 (R04095, EC 1.3.8.4, 1.3.8.7). Catalysed by acyl-CoA dehydrogenase: B5T_00108, B5T_00481, B5T_00579, B5T_00949, B5T_01467, B5T_01622, B5T_02011, acd-6 (B5T_02017), B5T_02067, B5T_02471, B5T_03005, B5T_03533, B5T_04219; isovaleryl-CoA dehydrogenase: ivd (B5T_02439).
6. 3-Methylcrotonyl-CoA => 3-Methylglutaconyl-CoA. ATP + 3-Methylcrotonyl-CoA + HCO3- <=> ADP + Orthophosphate + 3-Methylglutaconyl-CoA (R04138, EC 6.4.1.4). Catalysed by 3-methylcrotonyl-CoA carboxylase alpha subunit: fabG (B5T_02442); 3-methylcrotonyl-CoA carboxylase beta subunit: B5T_02440.
7. 3-Methylglutaconyl-CoA <=> (S)-3-Hydroxy-3-methylglutaryl-CoA. (S)-3-Hydroxy-3-methylglutaryl-CoA <=> 3-Methylglutaconyl-CoA + H2O (R02085, EC 4.2.1.18). Catalysed by methylglutaconyl-CoA hydratase: B5T_02441.
8. (S)-3-Hydroxy-3-methylglutaryl-CoA => Acetoacetate. (S)-3-Hydroxy-3-methylglutaryl-CoA <=> Acetyl-CoA + Acetoacetate (R01360, EC 4.1.3.4). Catalysed by hydroxymethylglutaryl-CoA lyase: mvaB (B5T_00093).

[Further reactions]
  L-Leucine <=> 4-Methyl-2-oxopentanoate. L-Leucine + H2O + NAD+ <=> 4-Methyl-2-oxopentanoate + Ammonia + NADH + H+ (R01088, EC 1.4.1.9). Catalysed by leucine dehydrogenase: B5T_01835.
  3-Methyl-2-oxobutanoic acid + Thiamin diphosphate => 2-Methyl-1-hydroxypropyl-ThPP. 3-Methyl-2-oxobutanoic acid + Thiamin diphosphate <=> 2-Methyl-1-hydroxypropyl-ThPP + CO2 (R07599, EC 1.2.4.4). Catalysed by 2-oxoisovalerate dehydrogenase E1 component subunit alpha: pdhA; 2-oxoisovalerate dehydrogenase E1 component subunit beta: B5T_01833.
  2-Methyl-1-hydroxypropyl-ThPP + Enzyme N6-(lipoyl)lysine <=> [Dihydrolipoyllysine-residue (2-methylpropanoyl)transferase] S-(2-methylpropanoyl)dihydrolipoyllysine + Thiamin diphosphate (R07600, EC 1.2.4.4). Catalysed by 2-oxoisovalerate dehydrogenase E1 component subunit alpha: pdhA; 2-oxoisovalerate dehydrogenase E1 component subunit beta: B5T_01833.
  (S)-3-Methyl-2-oxopentanoic acid + Thiamin diphosphate => 2-Methyl-1-hydroxybutyl-ThPP. (S)-3-Methyl-2-oxopentanoic acid + Thiamin diphosphate <=> 2-Methyl-1-hydroxybutyl-ThPP + CO2 (R07603, EC 1.2.4.4). Catalysed by 2-oxoisovalerate dehydrogenase E1 component subunit alpha: pdhA; 2-oxoisovalerate dehydrogenase E1 component subunit beta: B5T_01833.
  Enzyme N6-(lipoyl)lysine + 2-Methyl-1-hydroxybutyl-ThPP => [Dihydrolipoyllysine-residue (2-methylpropanoyl)transferase] S-(2-methylbutanoyl)dihydrolipoyllysine + Thiamin diphosphate. 2-Methyl-1-hydroxybutyl-ThPP + Enzyme N6-(lipoyl)lysine <=> [Dihydrolipoyllysine-residue (2-methylpropanoyl)transferase] S-(2-methylbutanoyl)dihydrolipoyllysine + Thiamin diphosphate (R07604, EC 1.2.4.4). Catalysed by 2-oxoisovalerate dehydrogenase E1 component subunit alpha: pdhA; 2-oxoisovalerate dehydrogenase E1 component subunit beta: B5T_01833.
  [Dihydrolipoyllysine-residue (2-methylpropanoyl)transferase] S-(2-methylbutanoyl)dihydrolipoyllysine => (S)-2-Methylbutanoyl-CoA + Enzyme N6-(dihydrolipoyl)lysine. (S)-2-Methylbutanoyl-CoA + Enzyme N6-(dihydrolipoyl)lysine <=> CoA + [Dihydrolipoyllysine-residue (2-methylpropanoyl)transferase] S-(2-methylbutanoyl)dihydrolipoyllysine (R03174, EC 2.3.1.168). Catalysed by 2-oxoisovalerate dehydrogenase E2 component (dihydrolipoyl transacylase): B5T_01832.
  (S)-2-Methylbutanoyl-CoA => 2-Methylbut-2-enoyl-CoA. (S)-2-Methylbutanoyl-CoA + Acceptor <=> 2-Methylbut-2-enoyl-CoA + Reduced acceptor (R03172, EC 1.3.8.7). Catalysed by acyl-CoA dehydrogenase: B5T_00108, B5T_00481, B5T_00579, B5T_00949, B5T_01467, B5T_01622, B5T_02011, acd-6, B5T_02067, B5T_02471, B5T_03005, B5T_03533, B5T_04219.
  2-Methylbut-2-enoyl-CoA => (2S,3S)-3-Hydroxy-2-methylbutanoyl-CoA. (2S,3S)-3-Hydroxy-2-methylbutanoyl-CoA <=> 2-Methylbut-2-enoyl-CoA + H2O (R04204, EC 4.2.1.17). Catalysed by 3-hydroxyacyl-CoA dehydrogenase / enoyl-CoA hydratase / 3-hydroxybutyryl-CoA epimerase: fadB3 (B5T_02905); 3-hydroxyacyl-CoA dehydrogenase / enoyl-CoA hydratase / 3-hydroxybutyryl-CoA epimerase / enoyl-CoA isomerase: fadB (B5T_01517).
  (2S,3S)-3-Hydroxy-2-methylbutanoyl-CoA <=> 2-Methylacetoacetyl-CoA. (2S,3S)-3-Hydroxy-2-methylbutanoyl-CoA + NAD+ <=> 2-Methylacetoacetyl-CoA + NADH + H+ (R04203, EC 1.1.1.178, 1.1.1.35). Catalysed by 3-hydroxyacyl-CoA dehydrogenase / enoyl-CoA hydratase / 3-hydroxybutyryl-CoA epimerase: fadB3; 3-hydroxyacyl-CoA dehydrogenase / enoyl-CoA hydratase / 3-hydroxybutyryl-CoA epimerase / enoyl-CoA isomerase: fadB; 3-hydroxyacyl-CoA dehydrogenase / 3-hydroxy-2-methylbutyryl-CoA dehydrogenase: B5T_03344.
  2-Methylacetoacetyl-CoA => Propanoyl-CoA + Acetyl-CoA. Propanoyl-CoA + Acetyl-CoA <=> CoA + 2-Methylacetoacetyl-CoA (R00927, EC 2.3.1.16). Catalysed by acetyl-CoA acyltransferase: fadA (B5T_00109), atoB1 (B5T_01393), fadA (B5T_01516), B5T_01614, B5T_04210.
  Acetyl-CoA <=> Acetoacetyl-CoA. 2 Acetyl-CoA <=> CoA + Acetoacetyl-CoA (R00238, EC 2.3.1.16, 2.3.1.9). Catalysed by acetyl-CoA C-acetyltransferase: B5T_01614, B5T_04210, B5T_00675, B5T_00698, B5T_01459, B5T_02068, fadA (B5T_02906), atoB (B5T_03038), fadAx (B5T_03372); acetyl-CoA acyltransferase: fadA, atoB1, B5T_01614, B5T_04210.
  [Dihydrolipoyllysine-residue (2-methylpropanoyl)transferase] S-(2-methylpropanoyl)dihydrolipoyllysine => 2-Methylpropanoyl-CoA + Enzyme N6-(dihydrolipoyl)lysine. 2-Methylpropanoyl-CoA + Enzyme N6-(dihydrolipoyl)lysine <=> CoA + [Dihydrolipoyllysine-residue (2-methylpropanoyl)transferase] S-(2-methylpropanoyl)dihydrolipoyllysine (R02662, EC 2.3.1.168). Catalysed by 2-oxoisovalerate dehydrogenase E2 component (dihydrolipoyl transacylase): B5T_01832.
  2-Methylpropanoyl-CoA => 2-Methylprop-2-enoyl-CoA. 2-Methylpropanoyl-CoA + Acceptor <=> 2-Methylprop-2-enoyl-CoA + Reduced acceptor (R02661, EC 1.3.8.7). Catalysed by acyl-CoA dehydrogenase: B5T_00108, B5T_00481, B5T_00579, B5T_00949, B5T_01467, B5T_01622, B5T_02011, acd-6, B5T_02067, B5T_02471, B5T_03005, B5T_03533, B5T_04219.
  2-Methylprop-2-enoyl-CoA => (S)-3-Hydroxyisobutyryl-CoA. 2-Methylprop-2-enoyl-CoA + H2O <=> (S)-3-Hydroxyisobutyryl-CoA (R04224, EC 4.2.1.17). Catalysed by 3-hydroxyacyl-CoA dehydrogenase / enoyl-CoA hydratase / 3-hydroxybutyryl-CoA epimerase: fadB3; 3-hydroxyacyl-CoA dehydrogenase / enoyl-CoA hydratase / 3-hydroxybutyryl-CoA epimerase / enoyl-CoA isomerase: fadB.
  (S)-3-Hydroxyisobutyrate <=> (S)-Methylmalonate semialdehyde. (S)-3-Hydroxyisobutyrate + NAD+ <=> (S)-Methylmalonate semialdehyde + NADH + H+ (R05066, EC 1.1.1.31). Catalysed by 3-hydroxyisobutyrate dehydrogenase: mmsB (B5T_04303).
  (S)-Methylmalonate semialdehyde => Methylmalonate. (S)-Methylmalonate semialdehyde + NAD+ + H2O <=> Methylmalonate + NADH + H+ (R03869, EC 1.2.1.3). Catalysed by aldehyde dehydrogenase (NAD+): aldh1 (B5T_01630).
  3-Methylcrotonyl-CoA <=> 3-Hydroxyisovaleryl-CoA. 3-Hydroxyisovaleryl-CoA <=> 3-Methylcrotonyl-CoA + H2O (R04137, EC 4.2.1.17). Catalysed by 3-hydroxyacyl-CoA dehydrogenase / enoyl-CoA hydratase / 3-hydroxybutyryl-CoA epimerase: fadB3; 3-hydroxyacyl-CoA dehydrogenase / enoyl-CoA hydratase / 3-hydroxybutyryl-CoA epimerase / enoyl-CoA isomerase: fadB.
  Acetoacetate <=> Acetoacetyl-CoA. Succinyl-CoA + Acetoacetate <=> Succinate + Acetoacetyl-CoA (R00410, EC 2.8.3.5). Catalysed by 3-oxoacid CoA-transferase: B5T_00044.
  Acetoacetate => Acetoacetyl-CoA. ATP + Acetoacetate + CoA <=> AMP + Diphosphate + Acetoacetyl-CoA (R01357, EC 6.2.1.16). Catalysed by acetoacetyl-CoA synthetase: B5T_00703, B5T_01987, acsA (B5T_02443).
  L-Valine <=> 3-Methyl-2-oxobutanoic acid. L-Valine + 2-Oxoglutarate <=> 3-Methyl-2-oxobutanoic acid + L-Glutamate (R01214, EC 2.6.1.42). Catalysed by branched-chain amino acid aminotransferase: ilvE.
  L-Valine <=> 3-Methyl-2-oxobutanoic acid. L-Valine + H2O + NAD+ <=> 3-Methyl-2-oxobutanoic acid + Ammonia + NADH + H+ (R01434, EC 1.4.1.9). Catalysed by leucine dehydrogenase: B5T_01835.
  2-Methyl-3-oxopropanoate => Propanoyl-CoA. 2-Methyl-3-oxopropanoate + CoA + NAD+ <=> Propanoyl-CoA + CO2 + NADH + H+ (R00922, EC 1.2.1.27). Catalysed by malonate-semialdehyde dehydrogenase (acetylating) / methylmalonate-semialdehyde dehydrogenase: mmsA (B5T_04300).
  L-Isoleucine <=> (S)-3-Methyl-2-oxopentanoic acid. L-Isoleucine + 2-Oxoglutarate <=> (S)-3-Methyl-2-oxopentanoic acid + L-Glutamate (R02199, EC 2.6.1.42). Catalysed by branched-chain amino acid aminotransferase: ilvE.

[Modules complete in this genome]
  Leucine degradation, leucine => acetoacetate + acetyl-CoA (M00036)
